UMP biosynthesis via salvage pathway in Paraglaciecola hydrolytica

Class: Pyrimidine metabolism. Proteins placed by automatic annotation (unreviewed entries).

Sub-pathway: UMP from uracil
Step 1 of 1: uracil phosphoribosyltransferase (EC 2.4.2.9). Genes: upp (AX660_07055, A0A136A3K3)
  UMP + diphosphate = 5-phospho-alpha-D-ribose 1-diphosphate + uracil [RHEA:13017]

Sub-pathway: UMP from uridine
Step 1 of 1: uridine/cytidine kinase (EC 2.7.1.48). Genes: AX660_14035 (A0A136A215)
  uridine + ATP = UMP + ADP + H(+) [RHEA:16825]
  cytidine + ATP = CMP + ADP + H(+) [RHEA:24674]
